EMBL GEMs Pseudarthrobacter chlorophenolicus A6: Tyrosine, Tryptophan, and Phenylalanine Metabolism
Organism: Pseudarthrobacter chlorophenolicus A6
19 reactions and 27 genes.
The model file names no subsystems; reactions are grouped by the subsystem or pathway that their identifiers have in BiGG, VMH, KEGG or MetaCyc, so a group may be only a fragment of its pathway.

- D-Erythrose 4-phosphate + H2O + Phosphoenolpyruvate → 2-Dehydro-3-deoxy-D-arabino-heptonate 7-phosphate + Phosphate in the cytosol. 3-deoxy-D-arabino-heptulosonate 7-phosphate synthetase (EC 2.5.1.54), encoded by WP_015936763.1 or WP_015938257.1.
- 2-Dehydro-3-deoxy-D-arabino-heptonate 7-phosphate → 3-Dehydroquinate + Phosphate in the cytosol. 3-dehydroquinate synthase (EC 4.2.3.4), encoded by WP_015937201.1.
- 3-Dehydroquinate → 3-Dehydroshikimate + H2O in the cytosol. 3-dehydroquinate dehydratase, irreversible (EC 4.2.1.10), encoded by WP_015938331.1.
- 3-Dehydroshikimate + H+ + NADPH ⇌ NADP+ + Shikimate in the cytosol. Shikimate dehydrogenase (EC 1.1.1.282), encoded by WP_015937204.1 or WP_015937774.1 or WP_015939002.1.
- ATP + Shikimate → ADP + H+ + Shikimate 5-phosphate in the cytosol. Shikimate kinase (EC 2.7.1.71), encoded by WP_015937202.1.
- Phosphoenolpyruvate + Shikimate 5-phosphate ⇌ 5-O-(1-Carboxyvinyl)-3-phosphoshikimate + Phosphate in the cytosol. 3-phosphoshikimate 1-carboxyvinyltransferase (EC 2.5.1.19), encoded by WP_015936744.1 or WP_015937563.1.
- 5-O-(1-Carboxyvinyl)-3-phosphoshikimate → Chorismate + Phosphate in the cytosol. Chorismate synthase (EC 4.2.3.5), encoded by WP_015937203.1.
- Chorismate + L-Glutamine → Anthranilate + L-Glutamate + H+ + Pyruvate in the cytosol. Anthranilate synthase (EC 4.1.3.27), encoded by WP_015936886.1.
- Anthranilate + 5-Phospho-alpha-D-ribose 1-diphosphate → Diphosphate + N-(5-Phospho-D-ribosyl)anthranilate in the cytosol. Anthranilate phosphoribosyltransferase (EC 2.4.2.18), encoded by WP_015937138.1.
- N-(5-Phospho-D-ribosyl)anthranilate → 1-(2-Carboxyphenylamino)-1-deoxy-D-ribulose 5-phosphate in the cytosol. Phosphoribosylanthranilate isomerase (irreversible) (EC 5.3.1.24), encoded by WP_015936687.1 or WP_015938638.1.
- 1-(2-Carboxyphenylamino)-1-deoxy-D-ribulose 5-phosphate + H+ → C'-(3-Indolyl)-glycerol 3-phosphate + CO2 + H2O in the cytosol. Indole-3-glycerol-phosphate synthase (EC 4.1.1.48), encoded by WP_015936889.1.
- C'-(3-Indolyl)-glycerol 3-phosphate + L-Serine → Glyceraldehyde 3-phosphate + H2O + L-Tryptophan in the cytosol. Tryptophan synthase (indoleglycerol phosphate) (EC 4.2.1.20), encoded by WP_012630879.1 and WP_015936891.1.
- C'-(3-Indolyl)-glycerol 3-phosphate → Glyceraldehyde 3-phosphate + Indole in the cytosol. Tryptophan synthase (indoleglycerol phosphate) (EC 4.2.1.20), encoded by WP_012630879.1 and WP_015936891.1.
- Indole + L-Serine → H2O + L-Tryptophan in the cytosol. Tryptophan synthase (indole) (EC 4.2.1.20), encoded by WP_012630879.1 and WP_015936891.1.
- 2-Oxoglutarate + L-Phenylalanine ⇌ L-Glutamate + Phenylpyruvate in the cytosol. Phenylalanine transaminase (EC 2.6.1.9), encoded by WP_015935686.1 or WP_015936974.1 or WP_015937870.1 or WP_015937993.1 or WP_043793863.1 or WP_043794250.1.
- 2-Oxoglutarate + L-Tyrosine ⇌ 3-(4-Hydroxyphenyl)pyruvate + L-Glutamate in the cytosol. Tyrosine transaminase (EC 2.6.1.1, 2.6.1.5, 2.6.1.57), encoded by WP_015935686.1 or WP_015936974.1 or WP_015937870.1 or WP_015937993.1 or WP_043793863.1.
- Chorismate → Prephenate in the cytosol. Chorismate mutase (EC 5.4.99.5), encoded by WP_015937628.1.
- NAD+ + Prephenate → 3-(4-Hydroxyphenyl)pyruvate + CO2 + NADH in the cytosol. Prephenate dehydrogenase (EC 1.3.1.12), encoded by WP_015936744.1 or WP_015937628.1.
- H+ + Prephenate → CO2 + H2O + Phenylpyruvate in the cytosol. Prephenate dehydratase (EC 4.2.1.91), encoded by WP_015935509.1 or WP_015938756.1.